A KEGG organism pathway
Organism: Flavobacterium fluviale (Prokaryotes > Bacteria > Bacteroidota > Flavobacterium)
Derived from the reference map by orthology, which does not show that the pathway is active here.

[Reactions]
Digalactosylceramide => Galactosylceramide. Digalactosylceramide + H2O <=> Galactosylceramide + D-Galactose (R04019, EC 3.2.1.22). Catalysed by alpha-galactosidase: HYN86_20400.
Glucosylceramide => N-Acylsphingosine. Glucosylceramide + H2O <=> D-Glucose + N-Acylsphingosine (R01498, EC 3.2.1.45). Catalysed by glucosylceramidase: HYN86_07270, HYN86_07275, HYN86_07280, HYN86_07295.
Lactosylceramide => Glucosylceramide. Lactosylceramide + H2O <=> Glucosylceramide + D-Galactose (R03355, EC 3.2.1.23). Catalysed by beta-galactosidase: HYN86_13075, HYN86_16730, HYN86_16865, HYN86_17150, HYN86_03550, HYN86_16735.
Gangliotriaosylceramide-II3 sulfate => Lactosylceramide sulfate. Gangliotriaosylceramide-II3 sulfate + H2O <=> Lactosylceramide sulfate + N-Acetyl-D-galactosamine (R12963, EC 3.2.1.52). Catalysed by hexosaminidase: HYN86_16665, HYN86_18380, HYN86_03080.
Globoside => alpha-D-Galactosyl-(1->4)-beta-D-galactosyl-(1->4)-beta-D-glucosyl-(1<->1)-ceramide. alpha-D-Galactosyl-(1->4)-beta-D-galactosyl-(1->4)-beta-D-glucosyl-(1<->1)-ceramide + N-Acetyl-D-galactosamine <=> Globoside + H2O (R04184, EC 3.2.1.52). Catalysed by hexosaminidase: HYN86_16665, HYN86_18380, HYN86_03080.
alpha-D-Galactosyl-(1->4)-beta-D-galactosyl-(1->4)-beta-D-glucosyl-(1<->1)-ceramide => Lactosylceramide. alpha-D-Galactosyl-(1->4)-beta-D-galactosyl-(1->4)-beta-D-glucosyl-(1<->1)-ceramide + H2O <=> D-Galactose + Lactosylceramide (R03618, EC 3.2.1.22). Catalysed by alpha-galactosidase: HYN86_20400.
N-Acetyl-D-galactosaminyl-(N-acetylneuraminyl)-D-galactosyl-D-glucosylceramide => GM3. N-Acetyl-D-galactosaminyl-(N-acetylneuraminyl)-D-galactosyl-D-glucosylceramide + H2O <=> GM3 + N-Acetyl-D-galactosamine (R04586, EC 3.2.1.52). Catalysed by hexosaminidase: HYN86_16665, HYN86_18380, HYN86_03080.
GA2 => Lactosylceramide. GA2 + H2O <=> Lactosylceramide + N-Acetyl-D-galactosamine (R03492, EC 3.2.1.52). Catalysed by hexosaminidase: HYN86_16665, HYN86_18380, HYN86_03080.
D-Glucosylsphingosine => Sphingosine. D-Glucosylsphingosine + H2O <=> D-Glucose + Sphingosine (R13178, EC 3.2.1.45). Catalysed by glucosylceramidase: HYN86_07270, HYN86_07275, HYN86_07280, HYN86_07295.

Name of this pathway: Sphingolipid metabolism - Flavobacterium fluviale
KEGG pathway ffl00600
Class: Metabolism > Lipid metabolism
